Organism: Vreelandella subterranea. Proteins placed by automatic annotation (unreviewed entries).

Member: 3-hydroxyisobutyrate dehydrogenase (EC 1.1.1.31). Genes: SAMN04487958_10210 (A0A1H9QM41)
  3-hydroxy-2-methylpropanoate + NAD(+) = 2-methyl-3-oxopropanoate + NADH + H(+) [RHEA:17681]

Pathway: L-valine degradation (amino-acid degradation) in Vreelandella subterranea.
